Organism: Sus scrofa

Receptors in cell-cell communication lists:
- CCR1: listed by ConnectomeDB2025; inferred from the human pair; PMID 29930254
- CXCR2: listed by ConnectomeDB2025; inferred from the human pair; PMID 8137938, 9373270, 8195702
- CXCR3: listed by ConnectomeDB2025; inferred from the human pair; PMID 12782716, 28859966
- FGFR1: listed by ConnectomeDB2025; inferred from the human pair; PMID 9558385
- FGFR2: listed by ConnectomeDB2025; inferred from the human pair; PMID 9558385
- LDLR (Low-density lipoprotein receptor (Fragment)): listed by ConnectomeDB2025; inferred from the human pair; PMID 11986215
- LRP1: listed by ConnectomeDB2025; inferred from the human pair; PMID 19605848
- PROCR: listed by ConnectomeDB2025; inferred from the human pair; PMID 9395524
- SDC2: listed by ConnectomeDB2025; inferred from the human pair; PMID 7524669
- THBD: listed by ConnectomeDB2025; inferred from the human pair; PMID 9395524

Ligand: PPBP
Protein name: Platelet basic protein